Amino acids and related molecules in Thermomicrobium roseum DSM 5159
Subsystem of EMBL GEMs Thermomicrobium roseum DSM 5159, a genome-scale metabolic model of Thermomicrobium roseum DSM 5159. It holds 9 reactions and 7 genes.
The model file names no subsystems; reactions are grouped by the subsystem or pathway that their identifiers have in BiGG, VMH, KEGG or MetaCyc, so a group may be only a fragment of its pathway.

1. D alanyl aminopeptidase (DAAOP), EC 3.4.13.22
   D-Alanyl-D-alanine + H2O → 2 D-Alanine  (extracellular space)
   Genes: WP_012642398.1

2. Gamma glutamyltransferase (GGTAe2), EC 3.4.19, 3.4.19.13
   Reduced glutathione + H2O ⇌ Cys-Gly + L-Glutamate  (extracellular space)
   Genes: WP_081433433.1

3. 3 hydroxyisobutyrate dehydrogenase (HIBD)
   NAD+ + 3-Hydroxy-2-methylpropanoate → H+ + NADH + 2R 2 Methyl 3 oxopropanoate  (cytosol)
   Genes: WP_012642535.1

4. Imidazoleglycerol phosphate dehydratase (IGPDH_1), EC 4.2.1.19
   D-erythro-1-(Imidazol-4-yl)glycerol 3-phosphate + H+ → H2O + 3-(Imidazol-4-yl)-2-oxopropyl phosphate  (cytosol)
   Genes: WP_012641839.1

5. Ornithine carbamoyltransferase (OCBT_1), EC 2.1.3.3
   Carbamoyl phosphate + L Ornithine ⇌ L-Citrulline + H+ + Phosphate  (cytosol)
   Genes: WP_015922378.1

6. Phosphoribosyl AMP cyclohydrolase (PRAMPC_1), EC 3.5.4.19
   H+ + H2O + 1-(5-Phosphoribosyl)-AMP → 1-(5-Phosphoribosyl)-5-[(5-phosphoribosylamino)methylideneamino]imidazole-4-carboxamide  (cytosol)
   Genes: WP_012641525.1

7. Sulfinoalanine decarboxylase (SALADC2), EC 4.1.1.15, 4.1.1.29
   L-Cysteate → CO2 + Taurine  (cytosol)

8. O succinylhomoserine lyase  methanethiol (SHSL3), EC 4.2.99.9
   O-Succinyl-L-homoserine + Methanethiol → H+ + L-Methionine + Succinate  (cytosol)

9. Tryptophanase  L cysteine (TRPAS1), EC 4.4.1.1, 4.4.1.28, 4.4.1.8
   L-Cysteine + H2O → H+ + Hydrogen sulfide + Ammonium + Pyruvate  (cytosol)
   Genes: WP_012641799.1

Genes: WP_012642398.1, WP_081433433.1, WP_012642535.1, WP_012641839.1, WP_015922378.1, WP_012641525.1, WP_012641799.1